# RNA processing > pre-mRNA splicing > spliceosome-associated non-snRNP factor activities > splicing factor (SCL28/30/33)

Organism: Lolium perenne
Source: MapMan bin assignment (PLAZA 5.0)

Genes assigned to this bin (2):
- V3.Lp_chr2_0G4232
- V3.Lp_chr4_0G13476

Identifier: 16.2.6.2
Parent bin: RNA processing > pre-mRNA splicing > spliceosome-associated non-snRNP factor activities
